# Spliceosome - Desmodus rotundus (common vampire bat) (part 2 of 2)
KEGG pathway dro03040
Organism: Desmodus rotundus (common vampire bat) (Eukaryotes > Animals > Mammals > Chiroptera)
Derived from the reference map by orthology, which does not show that the pathway is active here.

Genes:
112298516: U6 spliceosomal RNA [K14280]
112298533: U6 spliceosomal RNA [K14280]
112298949: U6 spliceosomal RNA [K14280]
112299105: U6 spliceosomal RNA [K14280]
112299111: U6 spliceosomal RNA [K14280]
112299117: U6 spliceosomal RNA [K14280]
112299123: U6 spliceosomal RNA [K14280]
112299126: U6 spliceosomal RNA [K14280]
112299133: U6 spliceosomal RNA [K14280]
112299687: U6 spliceosomal RNA [K14280]
112299688: U6 spliceosomal RNA [K14280]
112299689: U6 spliceosomal RNA [K14280]
112299690: U6 spliceosomal RNA [K14280]
112299692: U6 spliceosomal RNA [K14280]
112299693: U6 spliceosomal RNA [K14280]
112299694: U6 spliceosomal RNA [K14280]
112299695: U6 spliceosomal RNA [K14280]
112299697: U6 spliceosomal RNA [K14280]
112299699: U6 spliceosomal RNA [K14280]
112299951: U6 spliceosomal RNA [K14280]
112299952: U6 spliceosomal RNA [K14280]
112299953: U6 spliceosomal RNA [K14280]
112299954: U6 spliceosomal RNA [K14280]
112299955: U6 spliceosomal RNA [K14280]
112299956: U6 spliceosomal RNA [K14280]
112299959: U6 spliceosomal RNA [K14280]
112299960: U6 spliceosomal RNA [K14280]
112299977: U6 spliceosomal RNA [K14280]
112300131: U6 spliceosomal RNA [K14280]
112300132: U6 spliceosomal RNA [K14280]
112300133: U6 spliceosomal RNA [K14280]
112300134: U6 spliceosomal RNA [K14280]
112300135: U6 spliceosomal RNA [K14280]
112300136: U6 spliceosomal RNA [K14280]
112300137: U6 spliceosomal RNA [K14280]
112300138: U6 spliceosomal RNA [K14280]
112300139: U6 spliceosomal RNA [K14280]
112300141: U6 spliceosomal RNA [K14280]
112300409: U6 spliceosomal RNA [K14280]
112300414: U6 spliceosomal RNA [K14280]
112300422: U6 spliceosomal RNA [K14280]
112300429: U6 spliceosomal RNA [K14280]
112300436: U6 spliceosomal RNA [K14280]
112300443: U6 spliceosomal RNA [K14280]
112300527: U6 spliceosomal RNA [K14280]
112300528: U6 spliceosomal RNA [K14280]
112300529: U6 spliceosomal RNA [K14280]
112300530: U6 spliceosomal RNA [K14280]
112300531: U6 spliceosomal RNA [K14280]
112300872: U6 spliceosomal RNA [K14280]
112300873: U6 spliceosomal RNA [K14280]
112300874: U6 spliceosomal RNA [K14280]
112300877: U6 spliceosomal RNA [K14280]
112301026: U6 spliceosomal RNA [K14280]
112301027: U6 spliceosomal RNA [K14280]
112301028: U6 spliceosomal RNA [K14280]
112301029: U6 spliceosomal RNA [K14280]
112301030: U6 spliceosomal RNA [K14280]
112301031: U6 spliceosomal RNA [K14280]
112301037: U6 spliceosomal RNA [K14280]
112301038: U6 spliceosomal RNA [K14280]
112301327: U6 spliceosomal RNA [K14280]
112301328: U6 spliceosomal RNA [K14280]
112301329: U6 spliceosomal RNA [K14280]
112301330: U6 spliceosomal RNA [K14280]
112301331: U6 spliceosomal RNA [K14280]
112301332: U6 spliceosomal RNA [K14280]
112301333: U6 spliceosomal RNA [K14280]
112301336: U6 spliceosomal RNA [K14280]
112301337: U6 spliceosomal RNA [K14280]
112301338: U6 spliceosomal RNA [K14280]
112301591: U6 spliceosomal RNA [K14280]
112301593: U6 spliceosomal RNA [K14280]
112301594: U6 spliceosomal RNA [K14280]
112301595: U6 spliceosomal RNA [K14280]
112301596: U6 spliceosomal RNA [K14280]
112301959: U6 spliceosomal RNA [K14280]
112301960: U6 spliceosomal RNA [K14280]
112301962: U6 spliceosomal RNA [K14280]
112301963: U6 spliceosomal RNA [K14280]
112301964: U6 spliceosomal RNA [K14280]
112301965: U6 spliceosomal RNA [K14280]
112301967: U6 spliceosomal RNA [K14280]
112301968: U6 spliceosomal RNA [K14280]
112302500: U6 spliceosomal RNA [K14280]
112302502: U6 spliceosomal RNA [K14280]
112302503: U6 spliceosomal RNA [K14280]
112302504: U6 spliceosomal RNA [K14280]
112302505: U6 spliceosomal RNA [K14280]
112302506: U6 spliceosomal RNA [K14280]
112302641: U6 spliceosomal RNA [K14280]
112302642: U6 spliceosomal RNA [K14280]
112302643: U6 spliceosomal RNA [K14280]
112302644: U6 spliceosomal RNA [K14280]
112302645: U6 spliceosomal RNA [K14280]
112302646: U6 spliceosomal RNA [K14280]
112302648: U6 spliceosomal RNA [K14280]
112302649: U6 spliceosomal RNA [K14280]
112302925: U6 spliceosomal RNA [K14280]
112302926: U6 spliceosomal RNA [K14280]
112302927: U6 spliceosomal RNA [K14280]
112302928: U6 spliceosomal RNA [K14280]
112302929: U6 spliceosomal RNA [K14280]
112302930: U6 spliceosomal RNA [K14280]
112302932: U6 spliceosomal RNA [K14280]
112303140: U6 spliceosomal RNA [K14280]
112303142: U6 spliceosomal RNA [K14280]
112303143: U6 spliceosomal RNA [K14280]
112303144: U6 spliceosomal RNA [K14280]
112303145: U6 spliceosomal RNA [K14280]
112303148: U6 spliceosomal RNA [K14280]
112303497: U6 spliceosomal RNA [K14280]
112303498: U6 spliceosomal RNA [K14280]
112303499: U6 spliceosomal RNA [K14280]
112303500: U6 spliceosomal RNA [K14280]
112303501: U6 spliceosomal RNA [K14280]
112303504: U6 spliceosomal RNA [K14280]
112303539: U6 spliceosomal RNA [K14280]
112303540: U6 spliceosomal RNA [K14280]
112303642: U6 spliceosomal RNA [K14280]
112303650: U6 spliceosomal RNA [K14280]
112303657: U6 spliceosomal RNA [K14280]
112303662: U6 spliceosomal RNA [K14280]
112303669: U6 spliceosomal RNA [K14280]
112303677: U6 spliceosomal RNA [K14280]
112303685: U6 spliceosomal RNA [K14280]
112304284: U6 spliceosomal RNA [K14280]
112304285: U6 spliceosomal RNA [K14280]
112304286: U6 spliceosomal RNA [K14280]
112304287: U6 spliceosomal RNA [K14280]
112304288: U6 spliceosomal RNA [K14280]
112304289: U6 spliceosomal RNA [K14280]
112304290: U6 spliceosomal RNA [K14280]
112304291: U6 spliceosomal RNA [K14280]
112304292: U6 spliceosomal RNA [K14280]
112304293: U6 spliceosomal RNA [K14280]
112304294: U6 spliceosomal RNA [K14280]
112304295: U6 spliceosomal RNA [K14280]
112304296: U6 spliceosomal RNA [K14280]
112304297: U6 spliceosomal RNA [K14280]
112304629: U6 spliceosomal RNA [K14280]
112304630: U6 spliceosomal RNA [K14280]
112304631: U6 spliceosomal RNA [K14280]
112304632: U6 spliceosomal RNA [K14280]
112304633: U6 spliceosomal RNA [K14280]
112304634: U6 spliceosomal RNA [K14280]
112304637: U6 spliceosomal RNA [K14280]
112304903: U6 spliceosomal RNA [K14280]
112304904: U6 spliceosomal RNA [K14280]
112304905: U6 spliceosomal RNA [K14280]
112304906: U6 spliceosomal RNA [K14280]
112304907: U6 spliceosomal RNA [K14280]
112304908: U6 spliceosomal RNA [K14280]
112304909: U6 spliceosomal RNA [K14280]
112304936: U6 spliceosomal RNA [K14280]
112304937: U6 spliceosomal RNA [K14280]
112305278: U6 spliceosomal RNA [K14280]
112305279: U6 spliceosomal RNA [K14280]
112305288: U6 spliceosomal RNA [K14280]
112305289: U6 spliceosomal RNA [K14280]
112305290: U6 spliceosomal RNA [K14280]
112305678: U6 spliceosomal RNA [K14280]
112305679: U6 spliceosomal RNA [K14280]
112305680: U6 spliceosomal RNA [K14280]
112305681: U6 spliceosomal RNA [K14280]
112305682: U6 spliceosomal RNA [K14280]
112305683: U6 spliceosomal RNA [K14280]
112305684: U6 spliceosomal RNA [K14280]
112305685: U6 spliceosomal RNA [K14280]
112305687: U6 spliceosomal RNA [K14280]
112305688: U6 spliceosomal RNA [K14280]
112305689: U6 spliceosomal RNA [K14280]
112305690: U6 spliceosomal RNA [K14280]
112305691: U6 spliceosomal RNA [K14280]
112305692: U6 spliceosomal RNA [K14280]
112305693: U6 spliceosomal RNA [K14280]
112305695: U6 spliceosomal RNA [K14280]
112305696: U6 spliceosomal RNA [K14280]
112305700: U6 spliceosomal RNA [K14280]
112305847: U6 spliceosomal RNA [K14280]
112305848: U6 spliceosomal RNA [K14280]
112305849: U6 spliceosomal RNA [K14280]
112306161: U6 spliceosomal RNA [K14280]
112306162: U6 spliceosomal RNA [K14280]
112306163: U6 spliceosomal RNA [K14280]
112306164: U6 spliceosomal RNA [K14280]
112306165: U6 spliceosomal RNA [K14280]
112306624: U6 spliceosomal RNA [K14280]
112306625: U6 spliceosomal RNA [K14280]
112306626: U6 spliceosomal RNA [K14280]
112306814: U6 spliceosomal RNA [K14280]
112306815: U6 spliceosomal RNA [K14280]
112306816: U6 spliceosomal RNA [K14280]
112306818: U6 spliceosomal RNA [K14280]
112306841: U6 spliceosomal RNA [K14280]
112307037: U6 spliceosomal RNA [K14280]
112307038: U6 spliceosomal RNA [K14280]
112307041: U6 spliceosomal RNA [K14280]
112307115: U6 spliceosomal RNA [K14280]
112307117: U6 spliceosomal RNA [K14280]
112307122: U6 spliceosomal RNA [K14280]
112307237: U6 spliceosomal RNA [K14280]
112307238: U6 spliceosomal RNA [K14280]
112307239: U6 spliceosomal RNA [K14280]
112307240: U6 spliceosomal RNA [K14280]
112307307: U6 spliceosomal RNA [K14280]
112307308: U6 spliceosomal RNA [K14280]
112307418: U6 spliceosomal RNA [K14280]
112307419: U6 spliceosomal RNA [K14280]
112307420: U6 spliceosomal RNA [K14280]
112307421: U6 spliceosomal RNA [K14280]
112307422: U6 spliceosomal RNA [K14280]
112307576: U6 spliceosomal RNA [K14280]
112307577: U6 spliceosomal RNA [K14280]
112307578: U6 spliceosomal RNA [K14280]
112307579: U6 spliceosomal RNA [K14280]
112307580: U6 spliceosomal RNA [K14280]
112307622: U6 spliceosomal RNA [K14280]
112308111: U6 spliceosomal RNA [K14280]
112308112: U6 spliceosomal RNA [K14280]
112308113: U6 spliceosomal RNA [K14280]
112308114: U6 spliceosomal RNA [K14280]
112308115: U6 spliceosomal RNA [K14280]
112308116: U6 spliceosomal RNA [K14280]
112308117: U6 spliceosomal RNA [K14280]
112308118: U6 spliceosomal RNA [K14280]
112308120: U6 spliceosomal RNA [K14280]
112308122: U6 spliceosomal RNA [K14280]
112308123: U6 spliceosomal RNA [K14280]
112308124: U6 spliceosomal RNA [K14280]
112308125: U6 spliceosomal RNA [K14280]
112308126: U6 spliceosomal RNA [K14280]
112308127: U6 spliceosomal RNA [K14280]
112308128: U6 spliceosomal RNA [K14280]
112308232: U6 spliceosomal RNA [K14280]
112308233: U6 spliceosomal RNA [K14280]
112308234: U6 spliceosomal RNA [K14280]
112308235: U6 spliceosomal RNA [K14280]
112308260: U6 spliceosomal RNA [K14280]
112308971: U6 spliceosomal RNA [K14280]
112308972: U6 spliceosomal RNA [K14280]
112308973: U6 spliceosomal RNA [K14280]
112308975: U6 spliceosomal RNA [K14280]
112308977: U6 spliceosomal RNA [K14280]
112308978: U6 spliceosomal RNA [K14280]
112308979: U6 spliceosomal RNA [K14280]
112308980: U6 spliceosomal RNA [K14280]
112309451: U6 spliceosomal RNA [K14280]
112309453: U6 spliceosomal RNA [K14280]
112309454: U6 spliceosomal RNA [K14280]
112309455: U6 spliceosomal RNA [K14280]
112309456: U6 spliceosomal RNA [K14280]
112309457: U6 spliceosomal RNA [K14280]
112309458: U6 spliceosomal RNA [K14280]
112309459: U6 spliceosomal RNA [K14280]
112309460: U6 spliceosomal RNA [K14280]
112309461: U6 spliceosomal RNA [K14280]
112309462: U6 spliceosomal RNA [K14280]
112309464: U6 spliceosomal RNA [K14280]
112309465: U6 spliceosomal RNA [K14280]
112309467: U6 spliceosomal RNA [K14280]
112309469: U6 spliceosomal RNA [K14280]
112309471: U6 spliceosomal RNA [K14280]
112309472: U6 spliceosomal RNA [K14280]
112309690: U6 spliceosomal RNA [K14280]
112309697: U6 spliceosomal RNA [K14280]
112309703: U6 spliceosomal RNA [K14280]
112309710: U6 spliceosomal RNA [K14280]
112309715: U6 spliceosomal RNA [K14280]
112309723: U6 spliceosomal RNA [K14280]
112309729: U6 spliceosomal RNA [K14280]
112309736: U6 spliceosomal RNA [K14280]
112309744: U6 spliceosomal RNA [K14280]
112309752: U6 spliceosomal RNA [K14280]
112309759: U6 spliceosomal RNA [K14280]
112309766: U6 spliceosomal RNA [K14280]
112309773: U6 spliceosomal RNA [K14280]
112309780: U6 spliceosomal RNA [K14280]
112309801: U6 spliceosomal RNA [K14280]
112309806: U6 spliceosomal RNA [K14280]
112309813: U6 spliceosomal RNA [K14280]
112310011: U6 spliceosomal RNA [K14280]
112310012: U6 spliceosomal RNA [K14280]
112310013: U6 spliceosomal RNA [K14280]
112310015: U6 spliceosomal RNA [K14280]
112310016: U6 spliceosomal RNA [K14280]
112310017: U6 spliceosomal RNA [K14280]
112310253: U6 spliceosomal RNA [K14280]
112310258: U6 spliceosomal RNA [K14280]
112310284: U6 spliceosomal RNA [K14280]
112310304: U6 spliceosomal RNA [K14280]
112310920: U6 spliceosomal RNA [K14280]
112310921: U6 spliceosomal RNA [K14280]
112310922: U6 spliceosomal RNA [K14280]
112310923: U6 spliceosomal RNA [K14280]
112310924: U6 spliceosomal RNA [K14280]
112310925: U6 spliceosomal RNA [K14280]
112310926: U6 spliceosomal RNA [K14280]
112310928: U6 spliceosomal RNA [K14280]
112310929: U6 spliceosomal RNA [K14280]
112310930: U6 spliceosomal RNA [K14280]
112310932: U6 spliceosomal RNA [K14280]
112310933: U6 spliceosomal RNA [K14280]
112310934: U6 spliceosomal RNA [K14280]
112310935: U6 spliceosomal RNA [K14280]
112310936: U6 spliceosomal RNA [K14280]
112310937: U6 spliceosomal RNA [K14280]
112310938: U6 spliceosomal RNA [K14280]
112312029: U6 spliceosomal RNA [K14280]
112312030: U6 spliceosomal RNA [K14280]
112312031: U6 spliceosomal RNA [K14280]
112312032: U6 spliceosomal RNA [K14280]
112312033: U6 spliceosomal RNA [K14280]
112312034: U6 spliceosomal RNA [K14280]
112312035: U6 spliceosomal RNA [K14280]
112312036: U6 spliceosomal RNA [K14280]
112312037: U6 spliceosomal RNA [K14280]
112312038: U6 spliceosomal RNA [K14280]
112312039: U6 spliceosomal RNA [K14280]
112312040: U6 spliceosomal RNA [K14280]
112312041: U6 spliceosomal RNA [K14280]
112312043: U6 spliceosomal RNA [K14280]
112312044: U6 spliceosomal RNA [K14280]
112312045: U6 spliceosomal RNA [K14280]
112312047: U6 spliceosomal RNA [K14280]
112312048: U6 spliceosomal RNA [K14280]
112312049: U6 spliceosomal RNA [K14280]
112312050: U6 spliceosomal RNA [K14280]
112312051: U6 spliceosomal RNA [K14280]
112312053: U6 spliceosomal RNA [K14280]
112312054: U6 spliceosomal RNA [K14280]
112312055: U6 spliceosomal RNA [K14280]
112312056: U6 spliceosomal RNA [K14280]
112312057: U6 spliceosomal RNA [K14280]
112312059: U6 spliceosomal RNA [K14280]
112312060: U6 spliceosomal RNA [K14280]
112312061: U6 spliceosomal RNA [K14280]
112312062: U6 spliceosomal RNA [K14280]
112312711: U6 spliceosomal RNA [K14280]
112312713: U6 spliceosomal RNA [K14280]
112312714: U6 spliceosomal RNA [K14280]
112312715: U6 spliceosomal RNA [K14280]
112312716: U6 spliceosomal RNA [K14280]
112312717: U6 spliceosomal RNA [K14280]
112312718: U6 spliceosomal RNA [K14280]
112312719: U6 spliceosomal RNA [K14280]
112312720: U6 spliceosomal RNA [K14280]
112312721: U6 spliceosomal RNA [K14280]
112312722: U6 spliceosomal RNA [K14280]
112312723: U6 spliceosomal RNA [K14280]
112312724: U6 spliceosomal RNA [K14280]
112312725: U6 spliceosomal RNA [K14280]
112312964: U6 spliceosomal RNA [K14280]
112312972: U6 spliceosomal RNA [K14280]
112312984: U6 spliceosomal RNA [K14280]
112313190: U6 spliceosomal RNA [K14280]
112313191: U6 spliceosomal RNA [K14280]
112313192: U6 spliceosomal RNA [K14280]
112313193: U6 spliceosomal RNA [K14280]
112313196: U6 spliceosomal RNA [K14280]
112313197: U6 spliceosomal RNA [K14280]
112313198: U6 spliceosomal RNA [K14280]
112313199: U6 spliceosomal RNA [K14280]
112313200: U6 spliceosomal RNA [K14280]
112313201: U6 spliceosomal RNA [K14280]
112313202: U6 spliceosomal RNA [K14280]
112313204: U6 spliceosomal RNA [K14280]
112313207: U6 spliceosomal RNA [K14280]
112313414: U6 spliceosomal RNA [K14280]
112313415: U6 spliceosomal RNA [K14280]
112313416: U6 spliceosomal RNA [K14280]
112313417: U6 spliceosomal RNA [K14280]
112313419: U6 spliceosomal RNA [K14280]
112313420: U6 spliceosomal RNA [K14280]
112313969: U6 spliceosomal RNA [K14280]
112313977: U6 spliceosomal RNA [K14280]
112313984: U6 spliceosomal RNA [K14280]
112313990: U6 spliceosomal RNA [K14280]
112313996: U6 spliceosomal RNA [K14280]
112314011: U6 spliceosomal RNA [K14280]
112314024: U6 spliceosomal RNA [K14280]
112314042: U6 spliceosomal RNA [K14280]
112314046: U6 spliceosomal RNA [K14280]
112314052: U6 spliceosomal RNA [K14280]
112314097: U6 spliceosomal RNA [K14280]
112314098: U6 spliceosomal RNA [K14280]
112314099: U6 spliceosomal RNA [K14280]
112314101: U6 spliceosomal RNA [K14280]
112314104: U6 spliceosomal RNA [K14280]
112314424: U6 spliceosomal RNA [K14280]
112314425: U6 spliceosomal RNA [K14280]
112314426: U6 spliceosomal RNA [K14280]
112314427: U6 spliceosomal RNA [K14280]
112314428: U6 spliceosomal RNA [K14280]
112314673: U6 spliceosomal RNA [K14280]
112314674: U6 spliceosomal RNA [K14280]
112314675: U6 spliceosomal RNA [K14280]
112314676: U6 spliceosomal RNA [K14280]
112314677: U6 spliceosomal RNA [K14280]
112314678: U6 spliceosomal RNA [K14280]
112315075: U6 spliceosomal RNA [K14280]
112315076: U6 spliceosomal RNA [K14280]
112315077: U6 spliceosomal RNA [K14280]
112315078: U6 spliceosomal RNA [K14280]
112315079: U6 spliceosomal RNA [K14280]
112315080: U6 spliceosomal RNA [K14280]
112315081: U6 spliceosomal RNA [K14280]
112315084: U6 spliceosomal RNA [K14280]
112315085: U6 spliceosomal RNA [K14280]
112315086: U6 spliceosomal RNA [K14280]
112315133: U6 spliceosomal RNA [K14280]
112315238: U6 spliceosomal RNA [K14280]
112315239: U6 spliceosomal RNA [K14280]
112315789: U6 spliceosomal RNA [K14280]
112315790: U6 spliceosomal RNA [K14280]
112315792: U6 spliceosomal RNA [K14280]
112315793: U6 spliceosomal RNA [K14280]
112315794: U6 spliceosomal RNA [K14280]
112315795: U6 spliceosomal RNA [K14280]
112315796: U6 spliceosomal RNA [K14280]
112315797: U6 spliceosomal RNA [K14280]
112315798: U6 spliceosomal RNA [K14280]
112315799: U6 spliceosomal RNA [K14280]
112315800: U6 spliceosomal RNA [K14280]
112315801: U6 spliceosomal RNA [K14280]
112315802: U6 spliceosomal RNA [K14280]
112315803: U6 spliceosomal RNA [K14280]
112316119: U6 spliceosomal RNA [K14280]
112316120: U6 spliceosomal RNA [K14280]
112316121: U6 spliceosomal RNA [K14280]
112316122: U6 spliceosomal RNA [K14280]
112316123: U6 spliceosomal RNA [K14280]
112316124: U6 spliceosomal RNA [K14280]
112316603: U6 spliceosomal RNA [K14280]
112316604: U6 spliceosomal RNA [K14280]
112316605: U6 spliceosomal RNA [K14280]
112316606: U6 spliceosomal RNA [K14280]
112316607: U6 spliceosomal RNA [K14280]
112316608: U6 spliceosomal RNA [K14280]
112316609: U6 spliceosomal RNA [K14280]
112316611: U6 spliceosomal RNA [K14280]
112316612: U6 spliceosomal RNA [K14280]
112316613: U6 spliceosomal RNA [K14280]
112316614: U6 spliceosomal RNA [K14280]
112316615: U6 spliceosomal RNA [K14280]
112316617: U6 spliceosomal RNA [K14280]
112316619: U6 spliceosomal RNA [K14280]
112316631: U6 spliceosomal RNA [K14280]
112316706: U6 spliceosomal RNA [K14280]
112316742: U6 spliceosomal RNA [K14280]
112316795: U6 spliceosomal RNA [K14280]
112316848: U6 spliceosomal RNA [K14280]
112316946: U6 spliceosomal RNA [K14280]
112316947: U6 spliceosomal RNA [K14280]
112316948: U6 spliceosomal RNA [K14280]
112316949: U6 spliceosomal RNA [K14280]
112316999: U6 spliceosomal RNA [K14280]
112317000: U6 spliceosomal RNA [K14280]
112317001: U6 spliceosomal RNA [K14280]
112317008: U6 spliceosomal RNA [K14280]
112317467: U6 spliceosomal RNA [K14280]
112317570: U6 spliceosomal RNA [K14280]
112317898: U6 spliceosomal RNA [K14280]
112317899: U6 spliceosomal RNA [K14280]
112317900: U6 spliceosomal RNA [K14280]
112317901: U6 spliceosomal RNA [K14280]
112317902: U6 spliceosomal RNA [K14280]
112317903: U6 spliceosomal RNA [K14280]
112317904: U6 spliceosomal RNA [K14280]
112317905: U6 spliceosomal RNA [K14280]
112317906: U6 spliceosomal RNA [K14280]
112317907: U6 spliceosomal RNA [K14280]
112317908: U6 spliceosomal RNA [K14280]
112317963: U6 spliceosomal RNA [K14280]
112318211: U6 spliceosomal RNA [K14280]
112318213: U6 spliceosomal RNA [K14280]
112318214: U6 spliceosomal RNA [K14280]
112318215: U6 spliceosomal RNA [K14280]
112318407: U6 spliceosomal RNA [K14280]
112318412: U6 spliceosomal RNA [K14280]
112318418: U6 spliceosomal RNA [K14280]
112318426: U6 spliceosomal RNA [K14280]
112318431: U6 spliceosomal RNA [K14280]
112318446: U6 spliceosomal RNA [K14280]
112318459: U6 spliceosomal RNA [K14280]
112318700: U6 spliceosomal RNA [K14280]
112318701: U6 spliceosomal RNA [K14280]
112318702: U6 spliceosomal RNA [K14280]
112318703: U6 spliceosomal RNA [K14280]
112318704: U6 spliceosomal RNA [K14280]
112318705: U6 spliceosomal RNA [K14280]
112318706: U6 spliceosomal RNA [K14280]
112318707: U6 spliceosomal RNA [K14280]
112318708: U6 spliceosomal RNA [K14280]
112318710: U6 spliceosomal RNA [K14280]
112318711: U6 spliceosomal RNA [K14280]
112318712: U6 spliceosomal RNA [K14280]
112318713: U6 spliceosomal RNA [K14280]
112318714: U6 spliceosomal RNA [K14280]
112318717: U6 spliceosomal RNA [K14280]
112318936: U6 spliceosomal RNA [K14280]
112318937: U6 spliceosomal RNA [K14280]
112319184: U6 spliceosomal RNA [K14280]
112319185: U6 spliceosomal RNA [K14280]
112319186: U6 spliceosomal RNA [K14280]
112319187: U6 spliceosomal RNA [K14280]
112319188: U6 spliceosomal RNA [K14280]
112319189: U6 spliceosomal RNA [K14280]
112319190: U6 spliceosomal RNA [K14280]
112319191: U6 spliceosomal RNA [K14280]
112319370: U6 spliceosomal RNA [K14280]
112319371: U6 spliceosomal RNA [K14280]
112319372: U6 spliceosomal RNA [K14280]
112319374: U6 spliceosomal RNA [K14280]
112319375: U6 spliceosomal RNA [K14280]
112319376: U6 spliceosomal RNA [K14280]
112319377: U6 spliceosomal RNA [K14280]
112319379: U6 spliceosomal RNA [K14280]
112319426: U6 spliceosomal RNA [K14280]
112319427: U6 spliceosomal RNA [K14280]
112319428: U6 spliceosomal RNA [K14280]
112319669: U6 spliceosomal RNA [K14280]
112319673: U6 spliceosomal RNA [K14280]
112319679: U6 spliceosomal RNA [K14280]
112319754: U6 spliceosomal RNA [K14280]
112319755: U6 spliceosomal RNA [K14280]
112319756: U6 spliceosomal RNA [K14280]
112319757: U6 spliceosomal RNA [K14280]
112319758: U6 spliceosomal RNA [K14280]
112319759: U6 spliceosomal RNA [K14280]
112319760: U6 spliceosomal RNA [K14280]
112319761: U6 spliceosomal RNA [K14280]
112319762: U6 spliceosomal RNA [K14280]
112319903: U6 spliceosomal RNA [K14280]
112319904: U6 spliceosomal RNA [K14280]
112320269: U6 spliceosomal RNA [K14280]
112320270: U6 spliceosomal RNA [K14280]
112320271: U6 spliceosomal RNA [K14280]
112320272: U6 spliceosomal RNA [K14280]
112320273: U6 spliceosomal RNA [K14280]
112320274: U6 spliceosomal RNA [K14280]
112320275: U6 spliceosomal RNA [K14280]
112320276: U6 spliceosomal RNA [K14280]
112320278: U6 spliceosomal RNA [K14280]
112320284: U6 spliceosomal RNA [K14280]
112320389: U6 spliceosomal RNA [K14280]
112320394: U6 spliceosomal RNA [K14280]
112320709: U6 spliceosomal RNA [K14280]
112320710: U6 spliceosomal RNA [K14280]
112320712: U6 spliceosomal RNA [K14280]
112320713: U6 spliceosomal RNA [K14280]
112320714: U6 spliceosomal RNA [K14280]
112320715: U6 spliceosomal RNA [K14280]
112320716: U6 spliceosomal RNA [K14280]
112320717: U6 spliceosomal RNA [K14280]
112320719: U6 spliceosomal RNA [K14280]
112320722: U6 spliceosomal RNA [K14280]
112320726: U6 spliceosomal RNA [K14280]
112320886: U6 spliceosomal RNA [K14280]
112320887: U6 spliceosomal RNA [K14280]
112320888: U6 spliceosomal RNA [K14280]
112320889: U6 spliceosomal RNA [K14280]
112320890: U6 spliceosomal RNA [K14280]
112320891: U6 spliceosomal RNA [K14280]
112320892: U6 spliceosomal RNA [K14280]
112320893: U6 spliceosomal RNA [K14280]
112320895: U6 spliceosomal RNA [K14280]
112320897: U6 spliceosomal RNA [K14280]
112321217: U6 spliceosomal RNA [K14280]
112321218: U6 spliceosomal RNA [K14280]
112321219: U6 spliceosomal RNA [K14280]
112321220: U6 spliceosomal RNA [K14280]
112321222: U6 spliceosomal RNA [K14280]
112321223: U6 spliceosomal RNA [K14280]
112321224: U6 spliceosomal RNA [K14280]
112321226: U6 spliceosomal RNA [K14280]
112321227: U6 spliceosomal RNA [K14280]
112321228: U6 spliceosomal RNA [K14280]
112321230: U6 spliceosomal RNA [K14280]
112321232: U6 spliceosomal RNA [K14280]
112321233: U6 spliceosomal RNA [K14280]
112321388: U6 spliceosomal RNA [K14280]
112321564: U6 spliceosomal RNA [K14280]
112321566: U6 spliceosomal RNA [K14280]
112321567: U6 spliceosomal RNA [K14280]
112321570: U6 spliceosomal RNA [K14280]
112321571: U6 spliceosomal RNA [K14280]
112321572: U6 spliceosomal RNA [K14280]
112322091: U6 spliceosomal RNA [K14280]
112322092: U6 spliceosomal RNA [K14280]
112322093: U6 spliceosomal RNA [K14280]
112322094: U6 spliceosomal RNA [K14280]
112322095: U6 spliceosomal RNA [K14280]
112322096: U6 spliceosomal RNA [K14280]
112322097: U6 spliceosomal RNA [K14280]
112322099: U6 spliceosomal RNA [K14280]
112322100: U6 spliceosomal RNA [K14280]
112322101: U6 spliceosomal RNA [K14280]
112322103: U6 spliceosomal RNA [K14280]
112322172: U6 spliceosomal RNA [K14280]
112322307: U6 spliceosomal RNA [K14280]
112322308: U6 spliceosomal RNA [K14280]
112322309: U6 spliceosomal RNA [K14280]
112322527: U6 spliceosomal RNA [K14280]
112322528: U6 spliceosomal RNA [K14280]
112322529: U6 spliceosomal RNA [K14280]
112322530: U6 spliceosomal RNA [K14280]
112322531: U6 spliceosomal RNA [K14280]
112322533: U6 spliceosomal RNA [K14280]
112322534: U6 spliceosomal RNA [K14280]
112322536: U6 spliceosomal RNA [K14280]
112323071: U6 spliceosomal RNA [K14280]
112323072: U6 spliceosomal RNA [K14280]
112323073: U6 spliceosomal RNA [K14280]
112323074: U6 spliceosomal RNA [K14280]
112323075: U6 spliceosomal RNA [K14280]
112323076: U6 spliceosomal RNA [K14280]
112323077: U6 spliceosomal RNA [K14280]
112323078: U6 spliceosomal RNA [K14280]
112323079: U6 spliceosomal RNA [K14280]
112323080: U6 spliceosomal RNA [K14280]
112323081: U6 spliceosomal RNA [K14280]
112323082: U6 spliceosomal RNA [K14280]
112323083: U6 spliceosomal RNA [K14280]
112323084: U6 spliceosomal RNA [K14280]
112323085: U6 spliceosomal RNA [K14280]
112323086: U6 spliceosomal RNA [K14280]
112323087: U6 spliceosomal RNA [K14280]
112323088: U6 spliceosomal RNA [K14280]
CASC3 (112316276): protein CASC3 [K14323]
112306892: retinitis pigmentosa 9 protein homolog [K19604]
RP9 (112306989): retinitis pigmentosa 9 protein [K19604]
SRSF9 (112310600): serine/arginine-rich splicing factor 9 [K21123]
CWC25 (112316418): pre-mRNA-splicing factor CWC25 homolog [K28450]
YJU2 (112302126): coiled-coil domain-containing protein 94 [K28527]
